Organism: Paenibacillus anaericanus. Proteins placed by automatic annotation (unreviewed entries).

Sub-pathway: IMP from 5-formamido-1-(5-phospho-D-ribosyl)imidazole-4-carboxamide
Step 1 of 1: IMP cyclohydrolase (EC 3.5.4.10); phosphoribosylaminoimidazolecarboxamide formyltransferase (EC 2.1.2.3). Genes: purH (EJP82_15670, A0A433Y7L1)
  IMP + H2O = 5-formamido-1-(5-phospho-D-ribosyl)imidazole-4-carboxamide [RHEA:18445]
  (6R)-10-formyltetrahydrofolate + 5-amino-1-(5-phospho-beta-D-ribosyl)imidazole-4-carboxamide = 5-formamido-1-(5-phospho-D-ribosyl)imidazole-4-carboxamide + (6S)-5,6,7,8-tetrahydrofolate [RHEA:22192]

Sub-pathway: N(1)-(5-phospho-D-ribosyl)glycinamide from 5-phospho-alpha-D-ribose 1-diphosphate
Step 1 of 2: amidophosphoribosyltransferase (EC 2.4.2.14). Genes: purF (EJP82_15685, A0A433Y7J3)
  5-phospho-beta-D-ribosylamine + L-glutamate + diphosphate = 5-phospho-alpha-D-ribose 1-diphosphate + L-glutamine + H2O [RHEA:14905]
Step 2 of 2: phosphoribosylamine--glycine ligase (EC 6.3.4.13). Genes: purD (EJP82_15665, A0A3S1BMU7)
  5-phospho-beta-D-ribosylamine + glycine + ATP = N(1)-(5-phospho-beta-D-ribosyl)glycinamide + ADP + phosphate + H(+) [RHEA:17453]

Sub-pathway: N(2)-formyl-N(1)-(5-phospho-D-ribosyl)glycinamide from N(1)-(5-phospho-D-ribosyl)glycinamide (10-formyl THF route)
Step 1 of 1: phosphoribosylglycinamide formyltransferase 1 (EC 2.1.2.2). Genes: purN (EJP82_15675, A0A3S1DNF9)
  N(1)-(5-phospho-beta-D-ribosyl)glycinamide + (6R)-10-formyltetrahydrofolate = N(2)-formyl-N(1)-(5-phospho-beta-D-ribosyl)glycinamide + (6S)-5,6,7,8-tetrahydrofolate + H(+) [RHEA:15053]

Sub-pathway: N(2)-formyl-N(1)-(5-phospho-D-ribosyl)glycinamide from N(1)-(5-phospho-D-ribosyl)glycinamide (formate route)
Step 1 of 1: phosphoribosylglycinamide formyltransferase 2 (EC 6.3.1.21). Genes: purT (EJP82_04135, A0A433YEL1)
  N(1)-(5-phospho-beta-D-ribosyl)glycinamide + formate + ATP = N(2)-formyl-N(1)-(5-phospho-beta-D-ribosyl)glycinamide + ADP + phosphate + H(+) [RHEA:24829]

Sub-pathway: 5-amino-1-(5-phospho-D-ribosyl)imidazole from N(2)-formyl-N(1)-(5-phospho-D-ribosyl)glycinamide
Step 1 of 2: phosphoribosylformylglycinamidine synthase (EC 6.3.5.3). Genes: purS (EJP82_15700, A0A3S1K727), purL (EJP82_15690, A0A433Y7F4)
  N(2)-formyl-N(1)-(5-phospho-beta-D-ribosyl)glycinamide + L-glutamine + ATP + H2O = 2-formamido-N(1)-(5-O-phospho-beta-D-ribosyl)acetamidine + L-glutamate + ADP + phosphate + H(+) [RHEA:17129]
Step 1 of 2: phosphoribosylformylglycinamidine synthase (EC 6.3.5.3); glutaminase (EC 3.5.1.2). Genes: purQ (EJP82_15695, A0A3S1DU42)
  N(2)-formyl-N(1)-(5-phospho-beta-D-ribosyl)glycinamide + L-glutamine + ATP + H2O = 2-formamido-N(1)-(5-O-phospho-beta-D-ribosyl)acetamidine + L-glutamate + ADP + phosphate + H(+) [RHEA:17129]
  L-glutamine + H2O = L-glutamate + NH4(+) [RHEA:15889]
Step 2 of 2: phosphoribosylformylglycinamidine cyclo-ligase (EC 6.3.3.1). Genes: purM (EJP82_15680, A0A433Y7M0)
  2-formamido-N(1)-(5-O-phospho-beta-D-ribosyl)acetamidine + ATP = 5-amino-1-(5-phospho-beta-D-ribosyl)imidazole + ADP + phosphate + H(+) [RHEA:23032]

Sub-pathway: 5-amino-1-(5-phospho-D-ribosyl)imidazole-4-carboxylate from 5-amino-1-(5-phospho-D-ribosyl)imidazole (N5-CAIR route)
Step 1 of 2: 5-(carboxyamino)imidazole ribonucleotide synthase (EC 6.3.4.18). Genes: purK (EJP82_15715, A0A433Y7R3)
  5-amino-1-(5-phospho-beta-D-ribosyl)imidazole + hydrogencarbonate + ATP = 5-carboxyamino-1-(5-phospho-D-ribosyl)imidazole + ADP + phosphate + 2 H(+) [RHEA:19317]
Step 2 of 2: 5-(carboxyamino)imidazole ribonucleotide mutase (EC 5.4.99.18). Genes: purE (EJP82_15720, A0A433Y7M3)
  5-carboxyamino-1-(5-phospho-D-ribosyl)imidazole + H(+) = 5-amino-1-(5-phospho-D-ribosyl)imidazole-4-carboxylate [RHEA:13193]

Sub-pathway: 5-amino-1-(5-phospho-D-ribosyl)imidazole-4-carboxamide from 5-amino-1-(5-phospho-D-ribosyl)imidazole-4-carboxylate
Step 1 of 2: phosphoribosylaminoimidazolesuccinocarboxamide synthase (EC 6.3.2.6). Genes: purC (EJP82_21585, A0A3S1DJW7), purC (EJP82_15705, A0A433Y7Q8)
  5-amino-1-(5-phospho-D-ribosyl)imidazole-4-carboxylate + L-aspartate + ATP = (2S)-2-[5-amino-1-(5-phospho-beta-D-ribosyl)imidazole-4-carboxamido]succinate + ADP + phosphate + 2 H(+) [RHEA:22628]
Step 2 of 2: adenylosuccinate lyase (EC 4.3.2.2). Genes: purB (EJP82_15710, A0A433Y7R5)
  (2S)-2-[5-amino-1-(5-phospho-beta-D-ribosyl)imidazole-4-carboxamido]succinate = 5-amino-1-(5-phospho-beta-D-ribosyl)imidazole-4-carboxamide + fumarate [RHEA:23920]
  N(6)-(1,2-dicarboxyethyl)-AMP = fumarate + AMP [RHEA:16853]

Sub-pathway: formate from 10-formyl-5,6,7,8-tetrahydrofolate
Step 1 of 1: formyltetrahydrofolate deformylase (EC 3.5.1.10). Genes: purU (EJP82_10155, A0A433Y9M4)
  (6R)-10-formyltetrahydrofolate + H2O = (6S)-5,6,7,8-tetrahydrofolate + formate + H(+) [RHEA:19833]

Pathway: IMP biosynthesis via de novo pathway (purine metabolism) in Paenibacillus anaericanus.
